D-alanine biosynthesis in Indolivaga macrotermitis

Class: Amino-acid biosynthesis. Proteins placed by automatic annotation (unreviewed entries).

Sub-pathway: D-alanine from L-alanine
Step 1 of 1: alanine racemase (EC 5.1.1.1). Genes: SAMN05444362_11954 (A0A1M5IF85)
  L-alanine = D-alanine [RHEA:20249]
